Organism: Zobellia amurskyensis. Proteins placed by automatic annotation (unreviewed entries).

Member: UDP-glucose 4-epimerase (EC 5.1.3.2). Genes: galE (D9O36_00915, A0A7X2ZQ79)
  UDP-alpha-D-glucose = UDP-alpha-D-galactose [RHEA:22168]

Pathway: galactose metabolism (carbohydrate metabolism) in Zobellia amurskyensis.
